Protein biosynthesis > ribosome biogenesis > large ribosomal subunit (LSU) > LSU proteome > component RPL37a
Schrenkiella parvula, MapMan bin assignment (PLAZA 5.0)

Identifier: 17.1.2.1.40
Parent bin: Protein biosynthesis > ribosome biogenesis > large ribosomal subunit (LSU) > LSU proteome

Genes assigned to this bin (2):
- Sp3g09280
- Sp5g02960
